Type VI secretion system in Desulfococcus multivorans DSM 2059

Genome GCF_002009335.2 (Thermodesulfobacteriota); 1 of 25 orthologous groups present.

- TssI, Type VI secretion system spike component VgrG/TssI (COG3501): B2D07_RS08340 (WP_020875626.1, 523 aa), B2D07_RS13000 (WP_020875761.1, 190 aa)
Not found in this genome: TssA (COG3515), TssB (COG3516), TssC (COG3517), TssD (COG3157), TssE (COG3518), TssF (COG3519), TssG (COG3520), TssJ (COG3521), TssK (COG3522), TssL (COG3455), TssM (COG3523), TssN (COG6047), TssO (COG6048), Fha1 (COG3456), PAAR (COG4104), TagF (COG3913), TagJ (COG4455), TagO (COG6040), Tai4 (COG6045), Tsi6 (COG6042), Tsi6 (COG6043), TsiV (COG6046), Tae4 (COG6044), VasL (COG6041)
